Pentose phosphate pathway in Carpinus fangiana

Class: Carbohydrate degradation. Proteins placed by automatic annotation (unreviewed entries).

Sub-pathway: D-ribose 5-phosphate from D-ribulose 5-phosphate (non-oxidative stage)
Step 1 of 1: ribose-5-phosphate isomerase (EC 5.3.1.6). Genes: FH972_022375 (A0A5N6KS34), FH972_000759 (A0A5N6QCR5), FH972_006447 (A0A5N6QVK2), FH972_008579 (A0A5N6R0T2)
  aldehydo-D-ribose 5-phosphate = D-ribulose 5-phosphate [RHEA:14657]

Sub-pathway: D-glyceraldehyde 3-phosphate and beta-D-fructose 6-phosphate from D-ribose 5-phosphate and D-xylulose 5-phosphate (non-oxidative stage)
Step 2 of 3: transaldolase (EC 2.2.1.2). Genes: FH972_009455 (A0A5N6R5D6)
  D-sedoheptulose 7-phosphate + D-glyceraldehyde 3-phosphate = D-erythrose 4-phosphate + beta-D-fructose 6-phosphate [RHEA:17053]

Sub-pathway: D-ribulose 5-phosphate from D-glucose 6-phosphate (oxidative stage)
Step 1 of 3: glucose-6-phosphate dehydrogenase (NADP(+)) (EC 1.1.1.49); glucose-6-phosphate dehydrogenase [NAD(P)(+)] (EC 1.1.1.363). Genes: FH972_007276 (A0A5N6QX99), FH972_009392 (A0A5N6R564), FH972_014223 (A0A5N6RA59)
  D-glucose 6-phosphate + NADP(+) = 6-phospho-D-glucono-1,5-lactone + NADPH + H(+) [RHEA:15841]
Step 2 of 3: 6-phosphogluconolactonase (EC 3.1.1.31). Genes: FH972_008865 (A0A5N6R340), FH972_016186 (A0A5N6RFL8), FH972_016185 (A0A5N6RHV6), FH972_016184 (A0A5N6RIG7)
  6-phospho-D-glucono-1,5-lactone + H2O = 6-phospho-D-gluconate + H(+) [RHEA:12556]
Step 3 of 3: phosphogluconate dehydrogenase (NADP(+)-dependent, decarboxylating) (EC 1.1.1.44). Genes: FH972_022901 (A0A5N6KTK7), FH972_007726 (A0A5N6QWK3), FH972_012285 (A0A5N6R5P5)
  6-phospho-D-gluconate + NADP(+) = D-ribulose 5-phosphate + CO2 + NADPH [RHEA:10116]

Not placed at a step:
Other members. Genes: FH972_008824 (A0A5N6R3B2)
